Pantothenate and CoA biosynthesis - Klebsiella africana
KEGG pathway kar00770
Organism: Klebsiella africana (Prokaryotes > Bacteria > Enterobacteria > Klebsiella)
Derived from the reference map by orthology, which does not show that the pathway is active here.
Class: Metabolism > Metabolism of cofactors and vitamins

Pantothenate biosynthesis, valine/L-aspartate => pantothenate (module M00119, complete in this genome)
1. L-Valine <=> 3-Methyl-2-oxobutanoic acid. L-Valine + 2-Oxoglutarate <=> 3-Methyl-2-oxobutanoic acid + L-Glutamate (R01214, EC 2.6.1.42). Catalysed by branched-chain amino acid aminotransferase: ilvE (LGL98_24320).
2. 3-Methyl-2-oxobutanoic acid => 2-Dehydropantoate. 5,10-Methylenetetrahydrofolate + 3-Methyl-2-oxobutanoic acid + H2O <=> Tetrahydrofolate + 2-Dehydropantoate (R01226, EC 2.1.2.11). Catalysed by 3-methyl-2-oxobutanoate hydroxymethyltransferase: panB (LGL98_20725).
3. 2-Dehydropantoate <=> (R)-Pantoate. (R)-Pantoate + NADP+ <=> 2-Dehydropantoate + NADPH + H+ (R02472, EC 1.1.1.169). Catalysed by 2-dehydropantoate 2-reductase: LGL98_13985, panE (LGL98_19455).
4. New starting compound: L-Aspartate => beta-Alanine. L-Aspartate <=> beta-Alanine + CO2 (R00489, EC 4.1.1.11). Catalysed by aspartate 1-decarboxylase: panD (LGL98_20735).
5. (R)-Pantoate + beta-Alanine => Pantothenate. ATP + (R)-Pantoate + beta-Alanine <=> AMP + Diphosphate + Pantothenate (R02473, EC 6.3.2.1). Catalysed by pantoate--beta-alanine ligase: panC (LGL98_20730).

Coenzyme A biosynthesis, pantothenate => CoA (module M00120, complete in this genome)
1. Pantothenate => D-4'-Phosphopantothenate. ATP + Pantothenate <=> ADP + D-4'-Phosphopantothenate (R03018, EC 2.7.1.33). Catalysed by type I pantothenate kinase: coaA (LGL98_23905).
2. D-4'-Phosphopantothenate => (R)-4'-Phosphopantothenoyl-L-cysteine. CTP + D-4'-Phosphopantothenate + L-Cysteine <=> CMP + Diphosphate + (R)-4'-Phosphopantothenoyl-L-cysteine (R04231, EC 6.3.2.5). Catalysed by phosphopantothenoylcysteine decarboxylase / phosphopantothenate---cysteine ligase: coaBC (LGL98_00625).
3. (R)-4'-Phosphopantothenoyl-L-cysteine => Pantetheine 4'-phosphate. (R)-4'-Phosphopantothenoyl-L-cysteine <=> Pantetheine 4'-phosphate + CO2 (R03269, EC 4.1.1.36). Catalysed by phosphopantothenoylcysteine decarboxylase / phosphopantothenate---cysteine ligase: coaBC.
4. Pantetheine 4'-phosphate <=> Dephospho-CoA. ATP + Pantetheine 4'-phosphate <=> Diphosphate + Dephospho-CoA (R03035, EC 2.7.7.3). Catalysed by pantetheine-phosphate adenylyltransferase: coaD (LGL98_00670).
5. Dephospho-CoA => CoA. ATP + Dephospho-CoA <=> ADP + CoA (R00130, EC 2.7.1.24). Catalysed by dephospho-CoA kinase: coaE (LGL98_20905).

Further reactions
- Pantetheine 4'-phosphate <=> Dephospho-CoA. Dephospho-CoA + H2O <=> Pantetheine 4'-phosphate + AMP (R03036, EC 3.6.1.9). Catalysed by nucleoside triphosphate diphosphatase: mazG (LGL98_04950).
- CoA + Apo-[acyl-carrier protein] => Acyl-carrier protein + Adenosine 3',5'-bisphosphate. CoA + Apo-[acyl-carrier protein] <=> Adenosine 3',5'-bisphosphate + Acyl-carrier protein (R01625, EC 2.7.8.7). Catalysed by holo-[acyl-carrier protein] synthase: acpS (LGL98_06215); enterobactin synthetase component D / holo-[acyl-carrier protein] synthase: entD (LGL98_18305).
- Acyl-carrier protein => Pantetheine 4'-phosphate + Apo-[acyl-carrier protein]. Acyl-carrier protein + H2O <=> Pantetheine 4'-phosphate + Apo-[acyl-carrier protein] (R01623, EC 3.1.4.14). Catalysed by acyl carrier protein phosphodiesterase: acpH (LGL98_19575).
- Pyruvate => (S)-2-Acetolactate. (S)-2-Acetolactate + CO2 <=> 2 Pyruvate (R00226, EC 2.2.1.6). Catalysed by acetolactate synthase I/II/III large subunit: ilvB (LGL98_00150), LGL98_05310, alsS (LGL98_10590), ilvI (LGL98_21025), ilvG (LGL98_24330); acetolactate synthase I/III small subunit: ilvN (LGL98_00155), ilvN (LGL98_21020); acetolactate synthase II small subunit: ilvM (LGL98_24325).
- (S)-2-Acetolactate => (R)-2,3-Dihydroxy-3-methylbutanoate. (R)-2,3-Dihydroxy-3-methylbutanoate + NADP+ <=> (S)-2-Acetolactate + NADPH + H+ (R04439, EC 1.1.1.86). Catalysed by ketol-acid reductoisomerase: ilvC (LGL98_24300).
- (R)-2,3-Dihydroxy-3-methylbutanoate => 3-Methyl-2-oxobutanoic acid. (R)-2,3-Dihydroxy-3-methylbutanoate <=> 3-Methyl-2-oxobutanoic acid + H2O (R04441, EC 4.2.1.9). Catalysed by dihydroxy-acid dehydratase: ilvD (LGL98_24315).
- 3-Ureidopropionate => beta-Alanine. 3-Ureidopropionate + H2O <=> beta-Alanine + CO2 + Ammonia (R00905, EC 3.5.1.6). Catalysed by beta-ureidopropionase / N-carbamoyl-L-amino-acid hydrolase: LGL98_16470, LGL98_18480.
- Pantetheine => Pantetheine 4'-phosphate. ATP + Pantetheine <=> ADP + Pantetheine 4'-phosphate (R02971, EC 2.7.1.33). Catalysed by type I pantothenate kinase: coaA.
- N-((R)-Pantothenoyl)-L-cysteine => (R)-4'-Phosphopantothenoyl-L-cysteine. ATP + N-((R)-Pantothenoyl)-L-cysteine <=> ADP + (R)-4'-Phosphopantothenoyl-L-cysteine (R04391, EC 2.7.1.33). Catalysed by type I pantothenate kinase: coaA.

Modules complete in this genome
- Valine/isoleucine biosynthesis, pyruvate => valine / 2-oxobutanoate => isoleucine (M00019)
- Pantothenate biosynthesis, valine/L-aspartate => pantothenate (M00119)
- Coenzyme A biosynthesis, pantothenate => CoA (M00120)
